# Tarbp2
Organism: Mus musculus (translated from human by orthology)
Identifier: P97473
Protein name: RISC-loading complex subunit TARBP2

Regulation collected from pathway and interaction resources:
Eif2ak2 (Interferon-induced, double-stranded RNA-activated protein kinase) acts on Tarbp2 [HINT, HPRD, InnateDB, Lit-BM-17, PhosphoPoint; PMID 11438532, 14585331, 21903422, 7568151, 10330179]
Akt1 (RAC-alpha serine/threonine-protein kinase) activates Tarbp2 [PhosphoSite, SIGNOR; PMID 27407113]
Rps6kb1 (Ribosomal protein S6 kinase beta-1) activates Tarbp2 [PhosphoSite, SIGNOR; PMID 27407113]
Rps6kb2 (Ribosomal protein S6 kinase beta-2) activates Tarbp2 [PhosphoSite, SIGNOR; PMID 27407113]
Foxp3 (Forkhead box protein P3) regulates transcription of Tarbp2 [HTRIdb; PMID 20554955]
Phosphorylation at Ser285 by Rps6kb2 [PhosphoSite, SIGNOR; PMID 27407113]; Rps6kb1 [PhosphoSite, SIGNOR; PMID 27407113]; Akt1 [PhosphoSite, SIGNOR; PMID 27407113]
Binding partners, no direction known: Ago2 [HINT, HPRD, IntAct, SPIKE; PMID 16424907, 17932509, 18178619, 19716330, 19820710, 23622242, 23636329]; Nf2 [HPRD, SPIKE; PMID 15123692, 16189514]; Prkra [HINT, HPRD, HuRI, IntAct, Lit-BM-17, SPIKE; PMID 16424907, 25910212, 29231267, 33961781, 21900206, 25416956, 32296183, 24778252]; Rbm14 [HPRD, Lit-BM-17, SPIKE; PMID 11443112, 16713569]; Rbm4 [HPRD, Lit-BM-17, SPIKE; PMID 11443112, 16713569]; Rbm4 [HPRD, Lit-BM-17, SPIKE; PMID 11443112, 16713569]; Strbp [HINT, IntAct; PMID 33961781, 25416956]; Tarbp2 [BioGRID, HINT, HPRD, HuRI, IntAct, Lit-BM-17; PMID 14585207, 11438532, 7568151, 20211142, 25416956, 32296183]; Traf4 [HPRD, SPIKE; PMID 12023963, 16189514]; Zmat3 [HINT, HuRI; PMID 34133714]